Gut microbiome atlas model msp_1422: Phenylalanine, tyrosine and tryptophan biosynthesis
Organism: unclassified Ruminococcaceae (metagenomic species pangenome msp_1422)
11 reactions.
The model file names no subsystems; reactions are grouped by the subsystem or pathway that their identifiers have in BiGG, VMH, KEGG or MetaCyc, so a group may be only a fragment of its pathway.

1. L-Arogenate hydro-lyase (decarboxylating) (rxn00490), EC 4.2.1.51, 4.2.1.91
   H+ + Pretyrosine → H2O + CO2 + L-Phenylalanine  (cytosol)

2. Phosphoenolpyruvate:D-erythrose-4-phosphate (rxn01332), EC 2.5.1.54, 4.1.2.15
   H2O + Phosphoenolpyruvate + D-Erythrose4-phosphate → Phosphate + H+ + DAHP  (cytosol)

3. 2-Dehydro-3-deoxy-D-arabino-heptonate 7-phosphate phosphate-lyase (rxn02212), EC 4.2.3.4, 4.6.1.3
   DAHP → Phosphate + H+ + 5-Dehydroquinate  (cytosol)

4. 3-Dehydroquinate hydro-lyase (rxn02213), EC 4.2.1.10
   5-Dehydroquinate → H2O + 3-Dehydroshikimate  (cytosol)

5. Shikimate:NADP+ 5-oxidoreductase (rxn01740), EC 1.1.1.25, 1.1.1.282
   NADP + Shikimate ⇌ NADPH + H+ + 3-Dehydroshikimate  (cytosol)

6. ATP:shikimate 3-phosphotransferase (rxn01739), EC 2.7.1.71
   ATP + Shikimate → ADP + 3-phosphoshikimate  (cytosol)

7. Phosphoenolpyruvate:3-phosphoshikimate (rxn02476), EC 2.5.1.19
   Phosphoenolpyruvate + 3-phosphoshikimate ⇌ Phosphate + H+ + 5-O--1-Carboxyvinyl-3-phosphoshikimate  (cytosol)

8. 5-O-(1-Carboxyvinyl)-3-phosphoshikimate phosphate-lyase (rxn01255), EC 4.2.3.5
   5-O--1-Carboxyvinyl-3-phosphoshikimate → Phosphate + H+ + Chorismate  (cytosol)

9. Chorismate pyruvatemutase (rxn01256), EC 5.4.99.5
   Chorismate → Prephenate  (cytosol)

10. Prephenate hydro-lyase (decarboxylating) (rxn01000), EC 4.2.1.51, 4.2.1.91
   H+ + Prephenate → H2O + CO2 + Phenylpyruvate  (cytosol)

11. Prephenate:NAD+ oxidoreductase(decarboxylating) (rxn01268), EC 1.3.1.12, 1.3.1.43, 1.3.1.52
   NAD + Prephenate → NADH + CO2 + p-hydroxyphenylpyruvate  (cytosol)